Histidine biosynthesis in Lacipirellula parvula PX69

Genome GCF_009177095.1 (Planctomycetota); 10 of 11 orthologous groups present.

- PrsA, Phosphoribosylpyrophosphate synthetase (COG0462; EC 2.7.6.1): PLANPX_RS06070 (WP_152097870.1, 314 aa), PLANPX_RS22830 (WP_152100960.1, 311 aa)
  D-ribose 5-phosphate + ATP = 5-phospho-alpha-D-ribose 1-diphosphate + AMP + H(+)
- HisG, ATP phosphoribosyltransferase (COG0040; EC 2.4.2.17): PLANPX_RS05385 (WP_152097743.1, 284 aa)
  1-(5-phospho-beta-D-ribosyl)-ATP + diphosphate = 5-phospho-alpha-D-ribose 1-diphosphate + ATP
- HisI2, Phosphoribosyl-ATP pyrophosphohydrolase (COG0140; EC 3.6.1.31): PLANPX_RS05390 (WP_152097744.1, 111 aa)
  1-(5-phospho-beta-D-ribosyl)-ATP + H2O = 1-(5-phospho-beta-D-ribosyl)-5'-AMP + diphosphate + H(+)
- HisI1, Phosphoribosyl-AMP cyclohydrolase (COG0139; EC 3.5.4.19): PLANPX_RS03095 (WP_152097311.1, 129 aa)
  1-(5-phospho-beta-D-ribosyl)-5'-AMP + H2O = 1-(5-phospho-beta-D-ribosyl)-5-[(5-phospho-beta-D-ribosylamino)methylideneamino]imidazole-4-carboxamide
- HisA, Phosphoribosylformimino-5-aminoimidazole carboxamide ribonucleotide (ProFAR) isomerase (COG0106; EC 5.3.1.16): PLANPX_RS16220 (WP_172992107.1, 244 aa)
  1-(5-phospho-beta-D-ribosyl)-5-[(5-phospho-beta-D-ribosylamino)methylideneamino]imidazole-4-carboxamide = 5-[(5-phospho-1-deoxy-D-ribulos-1-ylimino)methylamino]-1-(5-phospho-beta-D-ribosyl)imidazole-4-carboxamide
- HisF, Imidazole glycerol-phosphate, synthase subunit (COG0107; EC 4.3.2.10): PLANPX_RS21735 (WP_152100757.1, 257 aa)
  5-[(5-phospho-1-deoxy-D-ribulos-1-ylimino)methylamino]-1-(5-phospho-beta-D-ribosyl)imidazole-4-carboxamide + L-glutamine = D-erythro-1-(imidazol-4-yl)glycerol 3-phosphate + 5-amino-1-(5-phospho-beta-D-ribosyl)imidazole-4-carboxamide + L-glutamate + H(+)
- HisH, Imidazole glycerol-phosphate synthase, glutamine amidotransferase subunit (COG0118; EC 4.3.2.10): PLANPX_RS16225 (WP_152099741.1, 201 aa)
  5-[(5-phospho-1-deoxy-D-ribulos-1-ylimino)methylamino]-1-(5-phospho-beta-D-ribosyl)imidazole-4-carboxamide + L-glutamine = D-erythro-1-(imidazol-4-yl)glycerol 3-phosphate + 5-amino-1-(5-phospho-beta-D-ribosyl)imidazole-4-carboxamide + L-glutamate + H(+)
- HisB2, Imidazole glycerol-phosphate dehydratase (COG0131; EC 4.2.1.19): PLANPX_RS20160 (WP_152100468.1, 197 aa)
  D-erythro-1-(imidazol-4-yl)glycerol 3-phosphate = 3-(imidazol-4-yl)-2-oxopropyl phosphate + H2O
- HIS2, Histidinol phosphatase, PHP family (COG1387; EC 3.1.3.15): PLANPX_RS11640 (WP_152098900.1, 577 aa)
  L-histidinol phosphate + H2O = L-histidinol + phosphate
- HisD, Histidinol dehydrogenase (COG0141; EC 1.1.1.23): PLANPX_RS10830 (WP_152098749.1, 432 aa), PLANPX_RS16030 (WP_152099702.1, 473 aa)
  L-histidinol + 2 NAD(+) + H2O = L-histidine + 2 NADH + 3 H(+)
Not found in this genome: HisB1/GmhB (COG0241)
